A KEGG organism pathway
Organism: Lysobacter antibioticus ATCC 29479 (Prokaryotes > Bacteria > other Gammaproteobacteria > Lysobacter)
Genes are placed on KEGG's reference pathway by orthology. The organism may not use every step.

## Reactions
* 5-Fluoromuconolactone => 2-Maleylacetate. 5-Fluoromuconolactone + H2O <=> 2-Maleylacetate + Hydrofluoric acid (R08120, EC 3.1.1.45). Catalysed by carboxymethylenebutenolidase: GLA29479_1411.
* 4-Fluoromuconolactone => 2-Maleylacetate. 4-Fluoromuconolactone + H2O <=> 2-Maleylacetate + Hydrofluoric acid (R08121, EC 3.1.1.45). Catalysed by carboxymethylenebutenolidase: GLA29479_1411.

This pathway is Fluorobenzoate degradation - Lysobacter antibioticus ATCC 29479.
KEGG pathway laq00364
Class: Metabolism > Xenobiotics biodegradation and metabolism
